Cysteine and methionine metabolism - Boudabousia tangfeifanii
KEGG pathway avu00270
Organism: Boudabousia tangfeifanii (Prokaryotes > Bacteria > Actinomycetota > Boudabousia)
Genes are placed on KEGG's reference pathway by orthology. The organism may not use every step.
Class: Metabolism > Amino acid metabolism

Cysteine and methionine are sulfur-containing amino acids. Cysteine is synthesized from serine through different pathways in different organism groups. In bacteria and plants, cysteine is converted from serine (via acetylserine) by transfer of hydrogen sulfide. In animals, methionine-derived homocysteine is used as sulfur source and its condensation product with serine (cystathionine) is converted to cysteine. Cysteine is metabolized to pyruvate in multiple routes. Methionine is an essential amino acid, which animals cannot synthesize. In bacteria and plants, methionine is synthesized from aspartate. S-Adenosylmethionine (SAM), synthesized from methionine and ATP, is a methyl group donor in many important transfer reactions including DNA methylation for regulation of gene expression. SAM may also be used to regenerate methionine in the methionine salvage pathway.

[Cysteine biosynthesis, serine => cysteine (module M00021, complete in this genome)]
1. L-Serine <=> O-Acetyl-L-serine. L-Serine + Acetyl-CoA <=> O-Acetyl-L-serine + CoA (R00586, EC 2.3.1.30). Catalysed by serine O-acetyltransferase: BK816_00275.
2. O-Acetyl-L-serine + Hydrogen sulfide => L-Cysteine. O-Acetyl-L-serine + Hydrogen sulfide <=> L-Cysteine + Acetate (R00897, EC 2.5.1.47). Catalysed by cysteine synthase: BK816_00270.

[Methionine biosynthesis, aspartate => homoserine => methionine (module M00017, partly present)]
1. L-Aspartate => 4-Phospho-L-aspartate. ATP + L-Aspartate <=> ADP + 4-Phospho-L-aspartate (R00480, EC 2.7.2.4). Catalysed by aspartate kinase: BK816_00660.
2. 4-Phospho-L-aspartate => L-Aspartate 4-semialdehyde. L-Aspartate 4-semialdehyde + Orthophosphate + NADP+ <=> 4-Phospho-L-aspartate + NADPH + H+ (R02291, EC 1.2.1.11). Catalysed by aspartate-semialdehyde dehydrogenase: BK816_01290.
3. L-Aspartate 4-semialdehyde <=> L-Homoserine. L-Homoserine + NAD+ <=> L-Aspartate 4-semialdehyde + NADH + H+ (R01773, EC 1.1.1.3). Catalysed by homoserine dehydrogenase: BK816_00665. Alternatively: L-Homoserine + NADP+ <=> L-Aspartate 4-semialdehyde + NADPH + H+ (R01775, EC 1.1.1.3). Catalysed by homoserine dehydrogenase: BK816_00665.
4. L-Homoserine <=> O-Succinyl-L-homoserine. Succinyl-CoA + L-Homoserine <=> CoA + O-Succinyl-L-homoserine (R01777, EC 2.3.1.46). Catalysed by homoserine O-acetyltransferase/O-succinyltransferase: BK816_04860.
5. O-Succinyl-L-homoserine => L-Cystathionine. Reaction R03260. No gene is listed for this step.
6. From the product of step 3: L-Homoserine => O-Phospho-L-homoserine. ATP + L-Homoserine <=> ADP + O-Phospho-L-homoserine (R01771, EC 2.7.1.39). Catalysed by homoserine kinase: BK816_00675.
7. O-Phospho-L-homoserine => L-Cystathionine. Reaction R13363. No gene is listed for this step.
8. L-Cystathionine => L-Homocysteine. L-Cystathionine + H2O <=> L-Homocysteine + Ammonia + Pyruvate (R01286, EC 4.4.1.13). Catalysed by cysteine-S-conjugate beta-lyase: BK816_01710; cysteine-S-conjugate beta-lyase: BK816_03160.
9. L-Homocysteine => L-Methionine. 5-Methyltetrahydropteroyltri-L-glutamate + L-Homocysteine <=> Tetrahydropteroyltri-L-glutamate + L-Methionine (R04405, EC 2.1.1.14). Catalysed by 5-methyltetrahydropteroyltriglutamate--homocysteine methyltransferase: BK816_06520.

[Cysteine biosynthesis, methionine => cysteine (module M00609, partly present)]
1. L-Methionine => S-Adenosyl-L-methionine. Orthophosphate + Diphosphate + S-Adenosyl-L-methionine <=> ATP + L-Methionine + H2O (R00177, EC 2.5.1.6). Catalysed by S-adenosylmethionine synthetase: BK816_01045, BK816_04380, BK816_07180.
2. S-Adenosyl-L-methionine => S-Adenosyl-L-homocysteine. Reaction R10404. No gene is listed for this step.
3. S-Adenosyl-L-homocysteine => S-Ribosyl-L-homocysteine. S-Adenosyl-L-homocysteine + H2O <=> S-Ribosyl-L-homocysteine + Adenine (R00194, EC 3.2.2.9). Catalysed by adenosylhomocysteine nucleosidase: BK816_00135.
4. S-Ribosyl-L-homocysteine => L-Homocysteine. S-Ribosyl-L-homocysteine <=> (S)-4,5-Dihydroxypentane-2,3-dione + L-Homocysteine (R01291, EC 4.4.1.21). Catalysed by S-ribosylhomocysteine lyase: BK816_00140.
5. L-Homocysteine => L-Cystathionine. Reaction R10305. No gene is listed for this step.
6. L-Cystathionine <=> L-Cysteine. Reaction R01001. No gene is listed for this step.

[Further reactions]
- 5'-Methylthioadenosine => 5-Methylthio-D-ribose. 5'-Methylthioadenosine + H2O <=> Adenine + 5-Methylthio-D-ribose (R01401, EC 3.2.2.9). Catalysed by adenosylhomocysteine nucleosidase: BK816_00135.
- 5'-Methylthioadenosine => S-Methyl-5-thio-D-ribose 1-phosphate. 5'-Methylthioadenosine + Orthophosphate <=> Adenine + S-Methyl-5-thio-D-ribose 1-phosphate (R01402, EC 2.4.2.28). Catalysed by purine-nucleoside/S-methyl-5'-thioadenosine phosphorylase / adenosine deaminase: BK816_05645.
- S-Adenosyl-L-methionine => S-Adenosyl-L-homocysteine. S-Adenosyl-L-methionine + DNA cytosine <=> S-Adenosyl-L-homocysteine + 5-Methylcytosine in DNA (R04858, EC 2.1.1.37). Catalysed by DNA (cytosine-5)-methyltransferase 1: BK816_00195.
- Methanethiol => L-Methionine. O-Acetyl-L-homoserine + Methanethiol <=> L-Methionine + Acetate (R00651, EC 2.5.1.49). Catalysed by O-acetylhomoserine (thiol)-lyase: BK816_04865.
- L-Homoserine => O-Acetyl-L-homoserine. Acetyl-CoA + L-Homoserine <=> CoA + O-Acetyl-L-homoserine (R01776, EC 2.3.1.31). Catalysed by homoserine O-acetyltransferase/O-succinyltransferase: BK816_04860.
- O-Acetyl-L-homoserine => L-Homocysteine. O-Acetyl-L-homoserine + Hydrogen sulfide <=> L-Homocysteine + Acetate (R01287, EC 2.5.1.49). Catalysed by O-acetylhomoserine (thiol)-lyase: BK816_04865.
- O-Acetyl-L-homoserine => L-Homocysteine. O-Acetyl-L-homoserine + Thiosulfate + Thioredoxin + H+ <=> L-Homocysteine + Sulfite + Thioredoxin disulfide + Acetate (R02026). Catalysed by O-acetylhomoserine (thiol)-lyase: BK816_04865.
- 2-Oxobutanoate <=> (S)-2-Aminobutanoate. (S)-2-Aminobutanoate + 2-Oxoglutarate <=> 2-Oxobutanoate + L-Glutamate (R10991, EC 2.6.1.42). Catalysed by branched-chain amino acid aminotransferase: BK816_02945.
- L-Cysteine <=> Pyruvate. L-Cysteine + H2O <=> Hydrogen sulfide + Pyruvate + Ammonia (R00782, EC 4.4.1.13). Catalysed by cysteine-S-conjugate beta-lyase: BK816_01710; cysteine-S-conjugate beta-lyase: BK816_03160.
- 3-Sulfino-L-alanine => 3-Sulfinylpyruvate. 3-Sulfino-L-alanine + 2-Oxoglutarate <=> 3-Sulfinylpyruvate + L-Glutamate (R02619, EC 2.6.1.1). Catalysed by aspartate aminotransferase: BK816_01940.
- Mercaptopyruvate => 3-Mercaptolactate. 3-Mercaptolactate + NAD+ <=> Mercaptopyruvate + NADH + H+ (R03104, EC 1.1.1.27). Catalysed by L-lactate dehydrogenase: BK816_05760.
- L-Cysteine <=> Mercaptopyruvate. L-Cysteine + 2-Oxoglutarate <=> Mercaptopyruvate + Glutamate (R00896, EC 2.6.1.1). Catalysed by aspartate aminotransferase: BK816_01940.
- L-Cysteate <=> 3-Sulfopyruvate. L-Cysteate + 2-Oxoglutarate <=> 3-Sulfopyruvate + L-Glutamate (R02433, EC 2.6.1.1). Catalysed by aspartate aminotransferase: BK816_01940.
- L-Cystine => Thiocysteine. L-Cystine + H2O <=> Pyruvate + Ammonia + Thiocysteine (R02408, EC 4.4.1.13). Catalysed by cysteine-S-conjugate beta-lyase: BK816_01710; cysteine-S-conjugate beta-lyase: BK816_03160.
- L-Serine => Dehydroalanine. L-Serine <=> Dehydroalanine + H2O (R00590, EC 4.3.1.17). Catalysed by L-serine dehydratase: BK816_00145.
- O-Phospho-L-serine => L-Cysteine. O-Phospho-L-serine + Hydrogen sulfide <=> L-Cysteine + Orthophosphate (R07274, EC 2.5.1.47). Catalysed by cysteine synthase: BK816_00270.
- (2R)-3-Sulfolactate <=> 3-Sulfopyruvate. (2R)-3-Sulfolactate + NAD+ <=> 3-Sulfopyruvate + NADH + H+ (R07136, EC 1.1.1.37). Catalysed by malate dehydrogenase: BK816_06670.

[Compounds on the reference map, across all species]
S-Adenosyl-L-methionine; S-Adenosyl-L-homocysteine; Pyruvate; L-Alanine; L-Aspartate; Glutathione; Sulfate; L-Serine; L-Methionine; Sulfite; L-Cysteine; 2-Oxobutanoate; L-Homocysteine; 5'-Methylthioadenosine; 3-Phospho-D-glycerate; L-Homoserine; Hydrogen sulfide; Methanethiol; L-Aspartate 4-semialdehyde; L-Cystine; L-Cysteate; 3-Sulfino-L-alanine; D-Cysteine; Mercaptopyruvate; O-Acetyl-L-serine; O-Phospho-L-serine; O-Acetyl-L-homoserine; O-Succinyl-L-homoserine; S-Adenosylmethioninamine; 4-Methylthio-2-oxobutanoic acid; 1-Aminocyclopropane-1-carboxylate; L-Homocystine; Thiocysteine; Dehydroalanine; L-Cystathionine; (S)-2-Aminobutanoate; L-Methionine S-oxide; 4-Phospho-L-aspartate; 5-Methylthio-D-ribose; N-Formylmethionine; 3-Phosphonooxypyruvate; S-Inosyl-L-homocysteine; S-Ribosyl-L-homocysteine; S-Methyl-5-thio-D-ribose 1-phosphate; S-Methyl-5-thio-D-ribulose 1-phosphate; Nicotianamine; Aminoacyl-L-methionine; S-Glutathionyl-L-cysteine; 3-Sulfinylpyruvate; 3-Sulfopyruvate; 3-Mercaptolactate; S-Sulfo-L-cysteine; Ethylene; 3-(Methylthio)propanoate; Sulfur dioxide; 1-Deoxy-D-xylulose 5-phosphate; HSO3-; (S)-3-Sulfolactate; (2R)-3-Sulfolactate; 1,2-Dihydroxy-5-(methylthio)pent-1-en-3-one; 2,3-Diketo-5-methylthiopentyl-1-phosphate; 2-Hydroxy-3-keto-5-methylthiopentenyl-1-phosphate; N-Acyl-L-homoserine lactone; 5'-S-Methyl-5'-thioinosine; gamma-L-Glutamyl-L-2-aminobutyrate; Ophthalmate; S-Methyl-1-thio-D-xylulose 5-phosphate

[Modules complete in this genome]
- Cysteine biosynthesis, serine => cysteine (M00021)

[Related pathways]
- Glycolysis / Gluconeogenesis; Alanine, aspartate and glutamate metabolism; Glycine, serine and threonine metabolism; Valine, leucine and isoleucine biosynthesis; Taurine and hypotaurine metabolism; Glutathione metabolism; Pyruvate metabolism; Propanoate metabolism; Pantothenate and CoA biosynthesis; Terpenoid backbone biosynthesis; Sulfur metabolism
